Organism: Fragaria vesca subsp. Vesca
Source: Fvesca_vescaCyc enzyme list, placed on PMN pathways by enzyme name (computationally predicted pathway/genome database)

Steps:
1. (3S)-2,3-epoxy-2,3-dihydrosqualene => cycloartenol (EC 5.4.99.8)
   enzyme: cycloartenol synthase, encoded by FvH4_4g05990, FvH4_4g06000, FvH4_6g36510

Genes (3): FvH4_4g05990, FvH4_4g06000, FvH4_6g36510

Pathway name: cycloartenol biosynthesis

Identifier: PWY-8028
Pathway class: Sterol Biosynthesis; Triterpenoid Biosynthesis
Linked pathways: cycloartenol -> ergosterol biosynthesis II; (3S)-2,3-epoxy-2,3-dihydrosqualene -> epoxysqualene biosynthesis
Evidence in the reference record: experimental
References: PMID 18154734

Summary (from the reference record of this pathway):
Oxidosqualene cyclases (OSCs) are among the most conserved sterol bosynthetic enzymes at the sequence level, and homologues have been detected in all species capable of sterol synthesis. There are two main types of sterols-producing OSCs based on the end product of the cyclization: EC 5.4.99.7, lanosterol synthase, which is found in animals, fungi, choanozoa, trypanosomatids, dinoflagellates, and some bacteria such as Methylococcus capsulatus; and EC 5.4.99.8, cycloartenol synthase, which is found in higher plants, red and green algae, amoebozoa, diatoms, euglenids, heterolobosea and some bacteria such as Stigmatella aurantiaca (see cycloartenol biosynthesis) [PMID 12519197, 24596261]. A rare third type is EC 5.4.99.47, parkeol synthase [PMID 21526825]. The reaction catalyzed by OSCs is remarkably complex [PMID 16754609]. The key steps in the cyclization include: 1. Positioning of squalene 2,3-epoxide in a prefolded configuration within the active site. 2. Protonation of the epoxide group by a catalytic acid. 3. Ring formation, during which cation intermediates are stabilized by cation–π interactions with aromatic residues of the active site, followed by migration of the cation out to C20. 4. Skeletal rearrangement via hydride- and methyl-shifts (largely spontaneous) as the proton migrates back to a region of high π-electron density around the B/C rings. 5. Deprotonation by basic residues to quench the final protosteryl cation; the position of the deprotonation determines the OSC product (lanosterol versus cycloartenol). It has been proposed that the ancestral sterol biosynthesis pathway produced cycloartenol as a final product, and that the evolution of the pathway beyond cycloartenol took place only as a result of the rising concentrations of oxygen in the atmosphere following the onset of photosynthesis [PMID 9383366].
